Biotin biosynthesis in Fusarium mexicanum

Class: Cofactor biosynthesis. Proteins placed by automatic annotation (unreviewed entries).

Other members. Genes: FMEXI_562 (A0A8H5JM78)
